# Coenzyme metabolism > prenylquinone biosynthesis > plastoquinone biosynthesis > homogentisate solanesyltransferase (HST)

Organism: Asparagus officinalis
Source: MapMan bin assignment (PLAZA 5.0)

Genes assigned to this bin (2):
- evm.TU.AsparagusV1_03.1017.V1.1
- evm.TU.AsparagusV1_03.1142.V1.1

Identifier: 7.8.4.1
Parent bin: Coenzyme metabolism > prenylquinone biosynthesis > plastoquinone biosynthesis
